Organism: Colletotrichum sojae. Proteins placed by automatic annotation (unreviewed entries).

Sub-pathway: prephenate from chorismate
Step 1 of 1: chorismate mutase (EC 5.4.99.5). Genes: CSOJ01_02671 (A0A8H6JPI5)
  chorismate = prephenate [RHEA:13897]

Pathway: prephenate biosynthesis (metabolic intermediate biosynthesis) in Colletotrichum sojae.
